# Carbohydrate metabolism > oligosaccharide metabolism > raffinose alpha-galactosidase

Organism: Eragrostis curvula
Source: MapMan bin assignment (PLAZA 5.0)

Genes assigned to this bin (1):
- EJB05_13510

Identifier: 3.4.4
Parent bin: Carbohydrate metabolism > oligosaccharide metabolism
